phosphatidate metabolism, as a signaling molecule

Organism: Zea mays M162W
Source: MaizeGDB_E2P2_M162W E2P2 pathway table (computationally predicted pathway/genome database)

Reactions in order:
1. a 1,2-diacyl-sn-glycerol 3-diphosphate + H2O => a phosphatidate + phosphate + H+ (EC 3.6.1.75; RXN-11277)
   no enzyme is linked to this step in the database
   follows step 5
2. a 1-phosphatidyl-1D-myo-inositol 4,5-bisphosphate + H2O => a 1,2-diacyl-sn-glycerol + D-myo-inositol (1,4,5)-trisphosphate + H+ (EC 3.1.4.11; 3.1.4.11-RXN)
   enzyme: phosphoinositide phospholipase C, encoded by Zm00033ab014340, Zm00033ab117690, Zm00033ab242320, Zm00033ab242330, Zm00033ab416900
3. ATP + a 1,2-diacyl-sn-glycerol => H+ + a phosphatidate + ADP (EC 2.7.1.107; DIACYLGLYKIN-RXN)
   enzyme: diacylglycerol kinase (ATP), encoded by Zm00033ab002190, Zm00033ab021100, Zm00033ab031140, Zm00033ab065230, Zm00033ab072650, Zm00033ab091520, Zm00033ab107510, Zm00033ab160080, Zm00033ab211820, Zm00033ab272450, Zm00033ab311900, Zm00033ab336550, Zm00033ab426790, Zm00033ab434960, Zm00033ab436640, Zm00033ab436800
4. a phosphatidylcholine + H2O => a phosphatidate + choline + H+ (EC 3.1.4.4; PHOSCHOL-RXN)
   enzyme: phospholipase D, encoded by Zm00033ab001580, Zm00033ab019870, Zm00033ab022310, Zm00033ab102290, Zm00033ab104910, Zm00033ab109590, Zm00033ab129050, Zm00033ab190190, Zm00033ab190200, Zm00033ab243550, Zm00033ab250170, Zm00033ab292160, Zm00033ab300430, Zm00033ab303190, Zm00033ab351640, Zm00033ab354570, Zm00033ab356990, Zm00033ab359930, Zm00033ab408340, Zm00033ab415090
5. a phosphatidate + ATP <=> a 1,2-diacyl-sn-glycerol 3-diphosphate + ADP (EC 2.7.4; RXN-13336)
   no enzyme is linked to this step in the database
   follows step 1, 3

Genes (41): Zm00033ab014340, Zm00033ab117690, Zm00033ab242320, Zm00033ab242330, Zm00033ab416900, Zm00033ab002190, Zm00033ab021100, Zm00033ab031140, Zm00033ab065230, Zm00033ab072650, Zm00033ab091520, Zm00033ab107510, Zm00033ab160080, Zm00033ab211820, Zm00033ab272450, Zm00033ab311900, Zm00033ab336550, Zm00033ab426790, Zm00033ab434960, Zm00033ab436640, Zm00033ab436800, Zm00033ab001580, Zm00033ab019870, Zm00033ab022310, Zm00033ab102290, Zm00033ab104910, Zm00033ab109590, Zm00033ab129050, Zm00033ab190190, Zm00033ab190200, Zm00033ab243550, Zm00033ab250170, Zm00033ab292160, Zm00033ab300430, Zm00033ab303190, Zm00033ab351640, Zm00033ab354570, Zm00033ab356990, Zm00033ab359930, Zm00033ab408340, Zm00033ab415090

Identifier: PWY-7039
Synonyms: PA metabolism
Pathway class: Phospholipid Biosynthesis
Evidence in the reference record: computational

Summary (from the reference record of this pathway):
Phosphatidate (PA) is an intermediate in structural lipid biosynthesis (see phospholipid biosynthesis II and triacylglycerol biosynthesis). PA has also emerged as an important second messenger in plants as it was known for animals. In plants, PA is rapidly and transiently generated in response to a number of biotic (pathogens) and abiotic (such as cold and salt stress) stimulates (reviewed in [PMID 16023886]). Using a so-called differential labeling method, it was shown that there are two pathways, the phospholipase C and diacylglycerol kinase pathway (PLC pathway), and the phospholipase D pathway (PLD pathway), that generate PA as a signaling molecule in response to environmental signals (reviewed in [PMID 19394438]). In the PLC pathway, phosphatidylinositol-4,5-bisphosphate, derived from phosphatidylinositol, is converted to diacylglycerol which is rapidly phosphorylated to PA. In the PLD pathway, PA is directly formed from structural lipid phosphatidylcholine. The two pathways are differentially activated in response to different stimulates [PMID 16023886]. Once formed, PA can be further converted to diacylglycerol pyrophosphate (DGPP) by PA kinase (reviewed in [PMID 16469533]). This is a possible mechanism in PA attenuation. Interestingly, mammals do not seem to have PA kinase activity.
